Organism: Sphingomonas prati. Proteins placed by automatic annotation (unreviewed entries).

Sub-pathway: protein N(6)-(lipoyl)lysine from octanoyl-[acyl-carrier-protein]
Step 1 of 2: lipoyl(octanoyl) transferase (EC 2.3.1.181). Genes: lipB (FHS99_000018, A0A7W9EZQ1)
  octanoyl-[ACP] + L-lysyl-[protein] = N(6)-octanoyl-L-lysyl-[protein] + holo-[ACP] + H(+) [RHEA:17665]
Step 2 of 2: lipoyl synthase (EC 2.8.1.8). Genes: lipA (FHS99_000991, A0A7W9F0N3)
  [[Fe-S] cluster scaffold protein carrying a second [4Fe-4S](2+) cluster] + N(6)-octanoyl-L-lysyl-[protein] + 2 oxidized [2Fe-2S]-[ferredoxin] + 2 S-adenosyl-L-methionine + 4 H(+) = [[Fe-S] cluster scaffold protein] + N(6)-[(R)-dihydrolipoyl]-L-lysyl-[protein] + 4 Fe(3+) + 2 hydrogen sulfide + 2 5'-deoxyadenosine + 2 L-methionine + 2 reduced [2Fe-2S]-[ferredoxin] [RHEA:16585]

Pathway: protein lipoylation via endogenous pathway (protein modification) in Sphingomonas prati.
